Protoheme biosynthesis in Fodinibius salinus

Class: Porphyrin-containing compound metabolism. Proteins placed by automatic annotation (unreviewed entries).

Sub-pathway: protoheme from protoporphyrin-IX
Step 1 of 1: protoporphyrin ferrochelatase (EC 4.98.1.1); coproporphyrin ferrochelatase (EC 4.99.1.9). Genes: hemH (LX73_1016, A0A5D3YK29)
  heme b + 2 H(+) = protoporphyrin IX + Fe(2+) [RHEA:22584]
  Fe-coproporphyrin III + 2 H(+) = coproporphyrin III + Fe(2+) [RHEA:49572]

Not placed at a step:
Member: coproporphyrinogen III oxidase (coproporphyrin-forming) (EC 1.3.3.15). Genes: LX73_1000 (A0A5D3YIN6)
  coproporphyrinogen III + 3 O2 = coproporphyrin III + 3 H2O2 [RHEA:43436]
